Organism: Physcomitrium patens
Source: MapMan bin assignment (MapMan 3, cosmoss V1.6)

APS (2):
Pp1s166_97V6.1, Pp1s331_37V6.1

Subgroup 2 (2):
Pp1s270_13V6.1, Pp1s88_194V6.1

AKN (5):
Pp1s16_302V6.1, Pp1s415_8V6.1, Pp1s49_16V6.1, Pp1s95_19V6.1, Pp1s95_19V6.2

APR (2):
Pp1s60_106V6.1, Pp1s60_106V6.2

Sulfite redox (6):
Pp1s281_90V6.1 Pp1s160_137V6.1 Pp1s160_137V6.2 Pp1s281_101V6.1 Pp1s47_171V6.1 Pp1s47_171V6.2

Sulfite oxidase (3):
Pp1s139_35V6.1, Pp1s190_72V6.1, Pp1s248_26V6.1

MapMan bin: S-assimilation
Identifier: 14
Child terms with annotated genes: S-assimilation > APS (2); S-assimilation > S-scavenging (2); S-assimilation > AKN (5); S-assimilation > APR (2); S-assimilation > sulfite redox (6); S-assimilation > sulfite oxidase (3)
